Organism: Streptomyces scopuliridis RB72. Proteins placed by automatic annotation (unreviewed entries).

Sub-pathway: succinyl-CoA from propanoyl-CoA
Step 3 of 3: methylmalonyl-CoA mutase (EC 5.4.99.2). Genes: Y717_13860 (A0A2T7SML8)
  (R)-methylmalonyl-CoA = succinyl-CoA [RHEA:22888]

Pathway: propanoyl-CoA degradation (metabolic intermediate metabolism) in Streptomyces scopuliridis RB72.
